PpGpp biosynthesis in Streptococcus pseudoporcinus LQ 940-04

Class: Purine metabolism. Proteins placed by automatic annotation (unreviewed entries).

Sub-pathway: ppGpp from GTP
Step 1 of 2: GTP diphosphokinase (EC 2.7.6.5). Genes: STRPS_0675 (G5KA84)
  GTP + ATP = guanosine 3'-diphosphate 5'-triphosphate + AMP [RHEA:22088]

Not placed at a step:
Other members. Genes: STRPS_1775 (G5KBQ3)
